A KEGG organism pathway
Organism: Curtobacterium flaccumfaciens pv. flaccumfaciens P990 (Prokaryotes > Bacteria > Actinomycetota > Curtobacterium)
Derived from the reference map by orthology, which does not show that the pathway is active here.

Reaction sequence 1:
Step 1: Ammonia => L-Glutamine. ATP + L-Glutamate + Ammonia <=> ADP + Orthophosphate + L-Glutamine (R00253, EC 6.3.1.2). Catalysed by glutamine synthetase: glnA (GBG65_16530), glnA (GBG65_16560).
Step 2: L-Glutamine => Carbamoyl phosphate. 2 ATP + L-Glutamine + HCO3- + H2O <=> 2 ADP + Orthophosphate + L-Glutamate + Carbamoyl phosphate (R00575, EC 6.3.5.5). Catalysed by carbamoyl-phosphate synthase large subunit: carB (GBG65_14850); carbamoyl-phosphate synthase small subunit: carA (GBG65_14845).
Step 3: Carbamoyl phosphate => L-Citrulline. Carbamoyl phosphate + L-Ornithine <=> Orthophosphate + L-Citrulline (R01398, EC 2.1.3.3). Catalysed by ornithine carbamoyltransferase: argF (GBG65_04125).
Step 4: L-Citrulline => N-(L-Arginino)succinate. ATP + L-Citrulline + L-Aspartate <=> AMP + Diphosphate + N-(L-Arginino)succinate (R01954, EC 6.3.4.5). Catalysed by argininosuccinate synthase: GBG65_04120, argG (GBG65_04400).
Step 5: N-(L-Arginino)succinate => L-Arginine. N-(L-Arginino)succinate <=> Fumarate + L-Arginine (R01086, EC 4.3.2.1). Catalysed by argininosuccinate lyase: argH (GBG65_04115).
Step 6: L-Arginine => CO2 + Ammonia. L-Arginine + 2 H2O <=> L-Ornithine + CO2 + 2 Ammonia (R13308, EC 3.5.3.27). Catalysed by arginine dihydrolase: GBG65_07550.

Reaction sequence 2:
Step 1: L-Glutamate => N-Acetyl-L-glutamate. Acetyl-CoA + L-Glutamate <=> CoA + N-Acetyl-L-glutamate (R00259, EC 2.3.1.1). Catalysed by amino-acid N-acetyltransferase: GBG65_07725; glutamate N-acetyltransferase / amino-acid N-acetyltransferase: argJ (GBG65_04140).
Step 2: N-Acetyl-L-glutamate => N-Acetyl-L-glutamate 5-phosphate. ATP + N-Acetyl-L-glutamate <=> ADP + N-Acetyl-L-glutamate 5-phosphate (R02649, EC 2.7.2.8). Catalysed by acetylglutamate kinase: argB (GBG65_04135).
Step 3: N-Acetyl-L-glutamate 5-phosphate => N-Acetyl-L-glutamate 5-semialdehyde. N-Acetyl-L-glutamate 5-semialdehyde + Orthophosphate + NADP+ <=> N-Acetyl-L-glutamate 5-phosphate + NADPH + H+ (R03443, EC 1.2.1.38). Catalysed by N-acetyl-gamma-glutamyl-phosphate reductase: GBG65_04145.
Step 4: N-Acetyl-L-glutamate 5-semialdehyde => N-Acetylornithine. N-Acetylornithine + 2-Oxoglutarate <=> N-Acetyl-L-glutamate 5-semialdehyde + L-Glutamate (R02283, EC 2.6.1.11). Catalysed by acetylornithine/N-succinyldiaminopimelate aminotransferase: GBG65_04130.
Step 5: N-Acetylornithine <=> L-Ornithine. N-Acetylornithine + L-Glutamate <=> L-Ornithine + N-Acetyl-L-glutamate (R02282, EC 2.3.1.35). Catalysed by glutamate N-acetyltransferase / amino-acid N-acetyltransferase: argJ.

Further reactions:
L-Arginine => L-Ornithine + Urea. L-Arginine + H2O <=> L-Ornithine + Urea (R00551, EC 3.5.3.1). Catalysed by arginase: GBG65_14390.
L-Glutamine => Ammonia. L-Glutamine + H2O <=> L-Glutamate + Ammonia (R00256, EC 3.5.1.2, 6.3.5.5). Catalysed by carbamoyl-phosphate synthase large subunit: carB; carbamoyl-phosphate synthase small subunit: carA; phosphoribosylformylglycinamidine synthase subunit PurQ / glutaminase: purQ (GBG65_10070).
Urea <=> Urea-1-carboxylate. ATP + Urea + HCO3- <=> ADP + Orthophosphate + Urea-1-carboxylate (R00774, EC 6.3.4.6). Catalysed by urea/guanidine carboxylase: uca (GBG65_07865).
Urea-1-carboxylate => CO2. Urea-1-carboxylate + H2O <=> 2 CO2 + 2 Ammonia (R00005, EC 3.5.1.54). Catalysed by allophanate hydrolase: atzF (GBG65_07860).
2-Oxoglutarate => L-Glutamate. L-Aspartate + 2-Oxoglutarate <=> Oxaloacetate + L-Glutamate (R00355, EC 2.6.1.1). Catalysed by aspartate aminotransferase: GBG65_01190.

The pathway described above: Arginine biosynthesis - Curtobacterium flaccumfaciens pv. flaccumfaciens P990
KEGG pathway cqf00220
Class: Metabolism > Amino acid metabolism

Modules complete in this genome:
Ornithine biosynthesis, glutamate => ornithine (M00028)
Arginine biosynthesis, ornithine => arginine (M00844)
Ornithine-ammonia cycle (M00978)
